Organism: Brassica napus
Source: MapMan bin assignment (PLAZA 5.0)

Component (2):
A03p06670 C03p07700

Component (6):
A05p05190, C03p29850, A03p25010, C04p06100, A05p05210, C04p06060

Component (1):
C02p07790

MapMan bin: Protein biosynthesis > ribosome biogenesis > large ribosomal subunit (LSU) > LSU processome > pre-60S ribosomal subunit nuclear assembly > PES-BOP1-WDR12 (PeBoW) complex
Identifier: 17.1.2.2.1.10
Parent bin: Protein biosynthesis > ribosome biogenesis > large ribosomal subunit (LSU) > LSU processome > pre-60S ribosomal subunit nuclear assembly
Child terms with annotated genes: Protein biosynthesis > ribosome biogenesis > large ribosomal subunit (LSU) > LSU processome > pre-60S ribosomal subunit nuclear assembly > PES-BOP1-WDR12 (PeBoW) complex > component PES (2); Protein biosynthesis > ribosome biogenesis > large ribosomal subunit (LSU) > LSU processome > pre-60S ribosomal subunit nuclear assembly > PES-BOP1-WDR12 (PeBoW) complex > component BOP1 (6); Protein biosynthesis > ribosome biogenesis > large ribosomal subunit (LSU) > LSU processome > pre-60S ribosomal subunit nuclear assembly > PES-BOP1-WDR12 (PeBoW) complex > component WDR12 (1)
